L-isoleucine biosynthesis in Sphingomonas sanxanigenens DSM 19645 = NX02

Class: Amino-acid biosynthesis. Proteins placed by automatic annotation (unreviewed entries).

Sub-pathway: L-isoleucine from 2-oxobutanoate
Step 1 of 4: acetolactate synthase (EC 2.2.1.6). Genes: NX02_05570 (W0A6Y1), NX02_05575 (W0A8N1)
  2 pyruvate + H(+) = (2S)-2-acetolactate + CO2 [RHEA:25249]
Step 2 of 4: ketol-acid reductoisomerase (NADP(+)) (EC 1.1.1.86); ketol-acid reductoisomerase [NAD(P)(+)] (EC 1.1.1.383). Genes: ilvC (NX02_05565, W0AAZ9)
  (2R)-2,3-dihydroxy-3-methylbutanoate + NADP(+) = (2S)-2-acetolactate + NADPH + H(+) [RHEA:22068]
  (2R,3R)-2,3-dihydroxy-3-methylpentanoate + NADP(+) = (S)-2-ethyl-2-hydroxy-3-oxobutanoate + NADPH + H(+) [RHEA:13493]
Step 3 of 4: dihydroxy-acid dehydratase (EC 4.2.1.9). Genes: ilvD (NX02_26195, W0AI84)
  (2R,3R)-2,3-dihydroxy-3-methylpentanoate = (S)-3-methyl-2-oxopentanoate + H2O [RHEA:27694]
  (2R)-2,3-dihydroxy-3-methylbutanoate = 3-methyl-2-oxobutanoate + H2O [RHEA:24809]
Step 4 of 4: branched-chain-amino-acid transaminase (EC 2.6.1.42). Genes: ilvE (NX02_08455, W0A623)
  L-leucine + 2-oxoglutarate = 4-methyl-2-oxopentanoate + L-glutamate [RHEA:18321]
  L-valine + 2-oxoglutarate = 3-methyl-2-oxobutanoate + L-glutamate [RHEA:24813]
  L-isoleucine + 2-oxoglutarate = (S)-3-methyl-2-oxopentanoate + L-glutamate [RHEA:24801]
Step 4 of 4: branched-chain-amino-acid transaminase (EC 2.6.1.42). Genes: NX02_01165 (W0A263)
  L-valine + 2-oxoglutarate = 3-methyl-2-oxobutanoate + L-glutamate [RHEA:24813]
  L-isoleucine + 2-oxoglutarate = (S)-3-methyl-2-oxopentanoate + L-glutamate [RHEA:24801]
  L-leucine + 2-oxoglutarate = 4-methyl-2-oxopentanoate + L-glutamate [RHEA:18321]
